Organism: Cellulosimicrobium funkei. Proteins placed by automatic annotation (unreviewed entries).

Sub-pathway: 4-amino-2-methyl-5-diphosphomethylpyrimidine from 5-amino-1-(5-phospho-D-ribosyl)imidazole
Step 2 of 3: hydroxymethylpyrimidine kinase (EC 2.7.1.49); phosphooxymethylpyrimidine kinase (EC 2.7.4.7). Genes: FB00_16695 (A0A0H2KP14), thiD (E1O70_17095, A0A4Y8QZD8)
  4-amino-5-hydroxymethyl-2-methylpyrimidine + ATP = 4-amino-2-methyl-5-(phosphooxymethyl)pyrimidine + ADP + H(+) [RHEA:23096]
  4-amino-2-methyl-5-(phosphooxymethyl)pyrimidine + ATP = 4-amino-2-methyl-5-(diphosphooxymethyl)pyrimidine + ADP [RHEA:19893]

Sub-pathway: thiamine phosphate from 4-amino-2-methyl-5-diphosphomethylpyrimidine and 4-methyl-5-(2-phosphoethyl)-thiazole
Step 1 of 1: thiamine phosphate synthase (EC 2.5.1.3). Genes: thiE (E1O70_09975, A0A4Y8R3B8)
  4-methyl-5-(2-phosphooxyethyl)-thiazole + 4-amino-2-methyl-5-(diphosphooxymethyl)pyrimidine + H(+) = thiamine phosphate + diphosphate [RHEA:22328]
  2-[(2R,5Z)-2-carboxy-4-methylthiazol-5(2H)-ylidene]ethyl phosphate + 4-amino-2-methyl-5-(diphosphooxymethyl)pyrimidine + 2 H(+) = thiamine phosphate + CO2 + diphosphate [RHEA:47844]
  2-(2-carboxy-4-methylthiazol-5-yl)ethyl phosphate + 4-amino-2-methyl-5-(diphosphooxymethyl)pyrimidine + 2 H(+) = thiamine phosphate + CO2 + diphosphate [RHEA:47848]
Step 1 of 1: thiamine phosphate synthase (EC 2.5.1.3). Genes: thiE (FB00_11840, A0A0H2KRV0)
  4-methyl-5-(2-phosphooxyethyl)-thiazole + 4-amino-2-methyl-5-(diphosphooxymethyl)pyrimidine + H(+) = thiamine phosphate + diphosphate [RHEA:22328]
  2-(2-carboxy-4-methylthiazol-5-yl)ethyl phosphate + 4-amino-2-methyl-5-(diphosphooxymethyl)pyrimidine + 2 H(+) = thiamine phosphate + CO2 + diphosphate [RHEA:47848]
  2-[(2R,5Z)-2-carboxy-4-methylthiazol-5(2H)-ylidene]ethyl phosphate + 4-amino-2-methyl-5-(diphosphooxymethyl)pyrimidine + 2 H(+) = thiamine phosphate + CO2 + diphosphate [RHEA:47844]

Sub-pathway: thiamine diphosphate from thiamine phosphate
Step 1 of 1: thiamine-phosphate kinase (EC 2.7.4.16). Genes: thiL (E1O70_11285, A0A4Y8R204)
  thiamine phosphate + ATP = thiamine diphosphate + ADP [RHEA:15913]

Not placed at a step:
Member: pyridoxal kinase (EC 2.7.1.35). Genes: FB00_16605 (A0A0H2KJF9), thiD (E1O70_12185, A0A4Y8R2F4)
  pyridoxal + ATP = pyridoxal 5'-phosphate + ADP + H(+) [RHEA:10224]
Member: glycine oxidase (EC 1.4.3.19). Genes: FB00_11835 (A0A0H2KN10), thiO (E1O70_09980, A0A4Y8R429)
  glycine + O2 + H2O = glyoxylate + H2O2 + NH4(+) [RHEA:11532]
Member: thiazole synthase (EC 2.8.1.10). Genes: thiG (FB00_11825, A0A0H2KM19), thiG (E1O70_09990, A0A4Y8R2B1)
  [ThiS sulfur-carrier protein]-C-terminal-Gly-aminoethanethioate + 2-iminoacetate + 1-deoxy-D-xylulose 5-phosphate = [ThiS sulfur-carrier protein]-C-terminal Gly-Gly + 2-[(2R,5Z)-2-carboxy-4-methylthiazol-5(2H)-ylidene]ethyl phosphate + 2 H2O + H(+) [RHEA:26297]

Pathway: thiamine diphosphate biosynthesis (cofactor biosynthesis) in Cellulosimicrobium funkei.
